# Glycerolipid metabolism - Sphingomonas sp. KC8
KEGG pathway spkc00561
Organism: Sphingomonas sp. KC8 (Prokaryotes > Bacteria > Alphaproteobacteria > Sphingomonas)
Derived from the reference map by orthology, which does not show that the pathway is active here.
Class: Metabolism > Lipid metabolism

Reactions
1-Acyl-sn-glycerol 3-phosphate => Phosphatidate. Phosphatidate + CoA <=> 1-Acyl-sn-glycerol 3-phosphate + Acyl-CoA (R02241, EC 2.3.1.51). Catalysed by 1-acyl-sn-glycerol-3-phosphate acyltransferase: KC8_16325.
Glycerol => sn-Glycerol 3-phosphate. ATP + Glycerol <=> ADP + sn-Glycerol 3-phosphate (R00847, EC 2.7.1.30). Catalysed by glycerol kinase: KC8_17815.
Acyl phosphate + sn-Glycerol 3-phosphate => 1-Acyl-sn-glycerol 3-phosphate. Acyl phosphate + sn-Glycerol 3-phosphate <=> 1-Acyl-sn-glycerol 3-phosphate + Orthophosphate (R12241, EC 2.3.1.275). Catalysed by acyl phosphate:glycerol-3-phosphate acyltransferase: KC8_17290.
1,2-Diacyl-sn-glycerol => 1,2-Diacyl-3-alpha-D-glucosyl-sn-glycerol. UDP-glucose + 1,2-Diacyl-sn-glycerol <=> UDP + 1,2-Diacyl-3-alpha-D-glucosyl-sn-glycerol (R10850, EC 2.4.1.337). Catalysed by 1,2-diacylglycerol 3-alpha-glucosyltransferase/glucuronosyltransferase: KC8_19770.
D-Glyceraldehyde <=> D-Glycerate. D-Glyceraldehyde + NAD+ + H2O <=> D-Glycerate + NADH + H+ (R01752, EC 1.2.1.3). Catalysed by aldehyde dehydrogenase (NAD+): KC8_02880, KC8_06440, KC8_19870.
Acyl-[acyl-carrier protein] => Acyl phosphate. Acyl-[acyl-carrier protein] + Orthophosphate <=> Acyl phosphate + Acyl-carrier protein (R12240, EC 2.3.1.274). Catalysed by phosphate acyltransferase: KC8_15135.
